A KEGG organism pathway
Organism: Methanobacterium ferruginis (Prokaryotes > Archaea > Methanobacteriota > Methanobacterium)
The steps and any description are KEGG's general ones. This genome's genes are matched to them by orthology.
Only part of this genome's gene assignments is listed here.

[Reactions]
* (R)-4-Phosphopantoate => D-4'-Phosphopantothenate. ATP + (R)-4-Phosphopantoate + beta-Alanine <=> AMP + Diphosphate + D-4'-Phosphopantothenate (R09379, EC 6.3.2.36). Catalysed by 4-phosphopantoate---beta-alanine ligase: GCM10025860_18910.
* D-4'-Phosphopantothenate => (R)-4'-Phosphopantothenoyl-L-cysteine. CTP + D-4'-Phosphopantothenate + L-Cysteine <=> CMP + Diphosphate + (R)-4'-Phosphopantothenoyl-L-cysteine (R04231, EC 6.3.2.5). Catalysed by phosphopantothenoylcysteine decarboxylase / phosphopantothenate---cysteine ligase: GCM10025860_03710.
* (R)-4'-Phosphopantothenoyl-L-cysteine => Pantetheine 4'-phosphate. (R)-4'-Phosphopantothenoyl-L-cysteine <=> Pantetheine 4'-phosphate + CO2 (R03269, EC 4.1.1.36). Catalysed by phosphopantothenoylcysteine decarboxylase / phosphopantothenate---cysteine ligase: GCM10025860_03710.
* Pantetheine 4'-phosphate <=> Dephospho-CoA. ATP + Pantetheine 4'-phosphate <=> Diphosphate + Dephospho-CoA (R03035, EC 2.7.7.3). Catalysed by pantetheine-phosphate adenylyltransferase: GCM10025860_25990.
* L-Valine <=> 3-Methyl-2-oxobutanoic acid. L-Valine + 2-Oxoglutarate <=> 3-Methyl-2-oxobutanoic acid + L-Glutamate (R01214, EC 2.6.1.42). Catalysed by branched-chain amino acid aminotransferase: GCM10025860_07370.
* L-Aspartate => beta-Alanine. L-Aspartate <=> beta-Alanine + CO2 (R00489, EC 4.1.1.11). Catalysed by tyrosine decarboxylase / aspartate 1-decarboxylase: GCM10025860_02380.
* Pyruvate => (S)-2-Acetolactate. (S)-2-Acetolactate + CO2 <=> 2 Pyruvate (R00226, EC 2.2.1.6). Catalysed by acetolactate synthase I/II/III large subunit: GCM10025860_07430, GCM10025860_22940, GCM10025860_28760; acetolactate synthase I/III small subunit: GCM10025860_07420.

Name of this pathway: Pantothenate and CoA biosynthesis - Methanobacterium ferruginis
KEGG pathway mfeg00770
Class: Metabolism > Metabolism of cofactors and vitamins

[Modules complete in this genome]
* Valine/isoleucine biosynthesis, pyruvate => valine / 2-oxobutanoate => isoleucine (M00019)
